684066.8 (emmamglass/ProbioticsAndWomensHealth): One carbon pool by folate
Organism: Streptococcus lactarius
14 reactions and 11 genes.
The model file names no subsystems; reactions are grouped by the subsystem or pathway that their identifiers have in BiGG, VMH, KEGG or MetaCyc, so a group may be only a fragment of its pathway.
Identifiers like scp:HMPREF0833_11333 are KEGG genes, often of other species, which seem to stand in for this genome's matching genes.

1. 5-Formyltetrahydrofolate Cyclo-Ligase, EC 6.3.3.2
   5-Formyltetrahydrofolate + ATP => 5-10-Methenyltetrahydrofolate + ADP + Phosphate  (cytosol)
   Genes: scp:HMPREF0833_11333 or rum:CK1_06990 or lcn:C270_04450

2. N2-Formyl-N1-(5-phospho-D-ribosyl)glycinamide formyltransferase, EC 2.1.2.2
   N-Formyl-GAR + 2 H+ + Tetrahydrofolate <=> GAR + H2O + 5-10-Methenyltetrahydrofolate  (cytosol)
   Genes: stf:Ssal_02137

3. Methenyltetrahydrofolate Cyclohydrolase, EC 3.5.4.9
   H+ + 10-Formyltetrahydrofolate <=> H2O + 5-10-Methenyltetrahydrofolate  (cytosol)
   Genes: scf:Spaf_0598

4. Methylenetetrahydrofolate Dehydrogenase (Nadp+), EC 1.5.1.5
   NADPH + 5-10-Methenyltetrahydrofolate <=> NADP + 5-10-Methylenetetrahydrofolate  (cytosol)
   Genes: scf:Spaf_0598

5. 5-Methyltetrahydrofolate:Nad+ Oxidoreductase, EC 1.5.1.20
   NADH + H+ + 5-10-Methylenetetrahydrofolate <=> NAD + 5-Methyltetrahydrofolate  (cytosol)
   Genes: stra:ATM98_05200

6. 5,10-methylenetetrahydrofolate reductase (FADH)-(NADP), EC 1.5.1.20
   NADPH + H+ + 5-10-Methylenetetrahydrofolate <=> NADP + 5-Methyltetrahydrofolate  (cytosol)
   Genes: stra:ATM98_05200

7. 5,6,7,8-Tetrahydrofolate:Nadp+ Oxidoreductase, EC 1.5.1.3
   Folate + 2 NADPH + 2 H+ <=> 2 NADP + Tetrahydrofolate  (cytosol)
   Genes: scf:Spaf_1147

8. 5,6,7,8-tetrahydrofolate:NADP+ oxidoreductase, EC 1.5.1.3
   NADP + Tetrahydrofolate <=> NADPH + H+ + Dihydrofolate  (cytosol)
   Genes: scf:Spaf_1147

9. Dihydrofolate:NAD+ oxidoreductase, EC 1.5.1.3
   NAD + Dihydrofolate <=> NADH + H+ + Folate  (cytosol)
   Genes: scf:Spaf_1147

10. 5,6,7,8-Tetrahydrofolate:NAD+ oxidoreductase, EC 1.5.1.3
   2 NAD + Tetrahydrofolate <=> 2 NADH + 2 H+ + Folate  (cytosol)
   Genes: scf:Spaf_1147

11. Dihydrofolate:NADP+ oxidoreductase, EC 1.5.1.3
   NADP + Dihydrofolate <=> NADPH + H+ + Folate  (cytosol)
   Genes: scf:Spaf_1147

12. 5,6,7,8-Tetrahydrofolate:NAD+ oxidoreductase, EC 1.5.1.3
   NADH + H+ + Dihydrofolate <=> NAD + Tetrahydrofolate  (cytosol)
   Genes: scf:Spaf_1147

13. Formate--Tetrahydrofolate Ligase, EC 6.3.4.3
   ATP + Formate + Tetrahydrofolate <=> ADP + Phosphate + 10-Formyltetrahydrofolate  (cytosol)
   Genes: scf:Spaf_1002 or asac:ATHSA_0965

14. 10-Formyltetrahydrofolate:L-methionyl-tRNA N-formyltransferase, EC 2.1.2.9
   L-Methionyl-tRNA + 10-Formyltetrahydrofolate <=> N-Formylmethionyl-tRNA + H+ + Tetrahydrofolate  (cytosol)
   Genes: eat:EAT1b_2867 or scp:HMPREF0833_12013